Organism: Colletotrichum plurivorum. Proteins placed by automatic annotation (unreviewed entries).

Sub-pathway: chorismate from D-erythrose 4-phosphate and phosphoenolpyruvate
Step 1 of 7: 3-deoxy-7-phosphoheptulonate synthase (EC 2.5.1.54). Genes: CPLU01_02376 (A0A8H6KWF6)
  D-erythrose 4-phosphate + phosphoenolpyruvate + H2O = 7-phospho-2-dehydro-3-deoxy-D-arabino-heptonate + phosphate [RHEA:14717]
Step 6 of 7: 3-phosphoshikimate 1-carboxyvinyltransferase (EC 2.5.1.19); 3-dehydroquinate synthase (EC 4.2.3.4); 3-dehydroquinate dehydratase (EC 4.2.1.10); shikimate dehydrogenase (NADP(+)) (EC 1.1.1.25); shikimate kinase (EC 2.7.1.71). Genes: CPLU01_01211 (A0A8H6U5C3)
  3-phosphoshikimate + phosphoenolpyruvate = 5-O-(1-carboxyvinyl)-3-phosphoshikimate + phosphate [RHEA:21256]
  7-phospho-2-dehydro-3-deoxy-D-arabino-heptonate = 3-dehydroquinate + phosphate [RHEA:21968]
  3-dehydroquinate = 3-dehydroshikimate + H2O [RHEA:21096]
  shikimate + NADP(+) = 3-dehydroshikimate + NADPH + H(+) [RHEA:17737]
  shikimate + ATP = 3-phosphoshikimate + ADP + H(+) [RHEA:13121]
Step 7 of 7: chorismate synthase (EC 4.2.3.5). Genes: CPLU01_12305 (A0A8H6N6A3)
  5-O-(1-carboxyvinyl)-3-phosphoshikimate = chorismate + phosphate [RHEA:21020]

Pathway: chorismate biosynthesis (metabolic intermediate biosynthesis) in Colletotrichum plurivorum.
